Purine salvage in Methyloceanibacter caenitepidi Gela4

Genome GCF_000828475.1 (Alphaproteobacteria); 3 of 5 orthologous groups present.

- XapA, Purine nucleoside phosphorylase (COG0005; EC 2.4.2.1): GL4_RS13165 (WP_045368196.1, 291 aa)
  (1) a purine D-ribonucleoside + phosphate = a purine nucleobase + alpha-D-ribose 1-phosphate. (2) a purine 2'-deoxy-D-ribonucleoside + phosphate = a purine nucleobase + 2-deoxy-alpha-D-ribose 1-phosphate
- Apt, Adenine/guanine phosphoribosyltransferases (COG0503; EC 2.4.2.7): GL4_RS13160 (WP_045368195.1, 179 aa)
  AMP + diphosphate = 5-phospho-alpha-D-ribose 1-diphosphate + adenine
- HptA, Hypoxanthine-guanine phosphoribosyltransferase (COG0634; EC 2.4.2.8): GL4_RS00035 (WP_045363224.1, 181 aa)
  IMP + diphosphate = hypoxanthine + 5-phospho-alpha-D-ribose 1-diphosphate
Not found in this genome: DeoD (COG0813), Hpt1 (COG2236)
